Organism: Rhodocyclus tenuis. Proteins placed by automatic annotation (unreviewed entries).

Other members. Genes: GGD90_002796 (A0A840G271)

Pathway: siroheme biosynthesis (porphyrin-containing compound metabolism) in Rhodocyclus tenuis.
